Aminoacyl-tRNA synthetases in Cellvibrio japonicus Ueda107

Genome GCF_000019225.1 (Gammaproteobacteria); 22 of 26 orthologous groups present.

- AlaS, Alanyl-tRNA synthetase (COG0013; EC 6.1.1.7): CJA_RS06665 (WP_012486995.1, 875 aa)
  tRNA(Ala) + L-alanine + ATP = L-alanyl-tRNA(Ala) + AMP + diphosphate
- ArgS, Arginyl-tRNA synthetase (COG0018; EC 6.1.1.19): CJA_RS11630 (WP_012488009.1, 579 aa)
  tRNA(Arg) + L-arginine + ATP = L-arginyl-tRNA(Arg) + AMP + diphosphate
- AspS, Aspartyl-tRNA synthetase (COG0173; EC 6.1.1.12): CJA_RS05040 (WP_012486675.1, 601 aa)
  tRNA(Asp) + L-aspartate + ATP = L-aspartyl-tRNA(Asp) + AMP + diphosphate
- CysS, Cysteinyl-tRNA synthetase (COG0215; EC 6.1.1.16): CJA_RS08195 (WP_012487305.1, 466 aa)
  tRNA(Cys) + L-cysteine + ATP = L-cysteinyl-tRNA(Cys) + AMP + diphosphate
- GatA, Asp-tRNAAsn/Glu-tRNAGln amidotransferase A subunit or related amidase (COG0154; EC 6.3.5.7): CJA_RS02810 (WP_012486254.1, 393 aa), CJA_RS06100 (WP_012486887.1, 601 aa), CJA_RS13610 (WP_012488413.1, 484 aa)
  L-glutamyl-tRNA(Gln) + L-glutamine + ATP + H2O = L-glutaminyl-tRNA(Gln) + L-glutamate + ADP + phosphate + H(+)
- GatB, Asp-tRNAAsn/Glu-tRNAGln amidotransferase B subunit (COG0064): CJA_RS13615 (WP_012488414.1, 481 aa)
- GatC, Asp-tRNAAsn/Glu-tRNAGln amidotransferase C subunit (COG0721): CJA_RS13605 (WP_041552419.1, 95 aa)
- GlyS, Glycyl-tRNA synthetase beta subunit (COG0751; EC 6.1.1.14): CJA_RS00280 (WP_012485740.1, 692 aa)
  tRNA(Gly) + glycine + ATP = glycyl-tRNA(Gly) + AMP + diphosphate
- GlyQ, Glycyl-tRNA synthetase alpha subunit (COG0752; EC 6.1.1.14): CJA_RS00285 (WP_012485741.1, 323 aa)
  tRNA(Gly) + glycine + ATP = glycyl-tRNA(Gly) + AMP + diphosphate
- HisS, Histidyl-tRNA synthetase (COG0124; EC 6.1.1.21): CJA_RS07235 (WP_012487112.1, 423 aa)
  tRNA(His) + L-histidine + ATP = L-histidyl-tRNA(His) + AMP + diphosphate + H(+)
- IleS, Isoleucyl-tRNA synthetase (COG0060; EC 6.1.1.5): CJA_RS15500 (WP_041551626.1, 932 aa)
  tRNA(Ile) + L-isoleucine + ATP = L-isoleucyl-tRNA(Ile) + AMP + diphosphate
- LeuS, Leucyl-tRNA synthetase (COG0495; EC 6.1.1.4): CJA_RS02230 (WP_012486134.1, 864 aa)
  tRNA(Leu) + L-leucine + ATP = L-leucyl-tRNA(Leu) + AMP + diphosphate
- LysU, Lysyl-tRNA synthetase (class II) (COG1190; EC 6.1.1.6): CJA_RS11940 (WP_041551486.1, 502 aa)
  tRNA(Lys) + L-lysine + ATP = L-lysyl-tRNA(Lys) + AMP + diphosphate
- MetG, Methionyl-tRNA synthetase (COG0143; EC 6.1.1.10): CJA_RS04955 (WP_012486657.1, 679 aa)
  tRNA(Met) + L-methionine + ATP = L-methionyl-tRNA(Met) + AMP + diphosphate
- PheS, Phenylalanyl-tRNA synthetase alpha subunit (COG0016; EC 6.1.1.20): CJA_RS12185 (WP_012488122.1, 337 aa)
  tRNA(Phe) + L-phenylalanine + ATP = L-phenylalanyl-tRNA(Phe) + AMP + diphosphate + H(+)
- PheT, Phenylalanyl-tRNA synthetase beta subunit (COG0072; EC 6.1.1.20): CJA_RS12180 (WP_012488121.1, 797 aa)
  tRNA(Phe) + L-phenylalanine + ATP = L-phenylalanyl-tRNA(Phe) + AMP + diphosphate + H(+)
- ProS, Prolyl-tRNA synthetase (COG0442; EC 6.1.1.15): CJA_RS11895 (WP_041551485.1, 575 aa)
  tRNA(Pro) + L-proline + ATP = L-prolyl-tRNA(Pro) + AMP + diphosphate
- SerS, Seryl-tRNA synthetase (COG0172; EC 6.1.1.11): CJA_RS12320 (WP_012488148.1, 428 aa)
  (1) tRNA(Ser) + L-serine + ATP = L-seryl-tRNA(Ser) + AMP + diphosphate + H(+). (2) tRNA(Sec) + L-serine + ATP = L-seryl-tRNA(Sec) + AMP + diphosphate + H(+)
- TrpS, Tryptophanyl-tRNA synthetase (COG0180; EC 6.1.1.2): CJA_RS10105 (WP_012487687.1, 335 aa)
  tRNA(Trp) + L-tryptophan + ATP = L-tryptophyl-tRNA(Trp) + AMP + diphosphate + H(+)
- TyrS, Tyrosyl-tRNA synthetase (COG0162; EC 6.1.1.1): CJA_RS04395 (WP_012486551.1, 435 aa)
  tRNA(Tyr) + L-tyrosine + ATP = L-tyrosyl-tRNA(Tyr) + AMP + diphosphate + H(+)
- ThrS, Threonyl-tRNA synthetase (COG0441; EC 6.1.1.3): CJA_RS12205 (WP_012488126.1, 642 aa)
  tRNA(Thr) + L-threonine + ATP = L-threonyl-tRNA(Thr) + AMP + diphosphate + H(+)
- ValS, Valyl-tRNA synthetase (COG0525; EC 6.1.1.9): CJA_RS06685 (WP_012486998.1, 954 aa)
  tRNA(Val) + L-valine + ATP = L-valyl-tRNA(Val) + AMP + diphosphate
Not found in this genome: AsnS (COG0017), GRS1 (COG0423), LysS (COG1384), SepRS (COG2024)
